Fatty acid elongation in Sphingomonas hominis
Subsystem of 2741495.3 (emmamglass/ProbioticsAndWomensHealth), a genome-scale metabolic model of Sphingomonas hominis. It holds 27 reactions and 16 genes.
The model file names no subsystems; reactions are grouped by the subsystem or pathway that their identifiers have in BiGG, VMH, KEGG or MetaCyc, so a group may be only a fragment of its pathway.
Gene identifiers with a prefix, such as sphf:DM480_15460, appear to be sequence matches in KEGG and can belong to other species.

1. 3-Hydroxyacyl-Coa Dehydrogenase (C16:0), EC 1.1.1.211, 1.1.1.35
   3-Oxopalmitoyl-CoA + NADH + H+ ⇌ NAD + (S)-3-Hydroxyhexadecanoyl-CoA  (cytosol)
   Genes: sphf:DM480_15460 or snj:A7E77_01280 or cbw:RR42_s3042

2. Enoyl-Coa Hydratase (C16:0), EC 4.2.1.17, 4.2.1.74
   (S)-3-Hydroxyhexadecanoyl-CoA ⇌ H2O + (2E)-Hexadecenoyl-CoA  (cytosol)
   Genes: stax:MC45_09775 or psee:FRP1_12450 or snj:A7E77_03930 or dex:HWD60_13890

3. Hexadecanoyl-Coa:Nadp+ Trans-2-Oxidoreductase;, EC 1.3.1.38, 1.3.1.8
   NADPH + H+ + (2E)-Hexadecenoyl-CoA ⇌ NADP + Palmitoyl-CoA  (cytosol)
   Genes: agl:PYTT_1108

4. Palmitoyl-Coa Deacylase, EC 3.1.2.2, 3.1.2.22
   H2O + Palmitoyl-CoA → CoA + H+ + Palmitate  (cytosol)
   Genes: cya:CYA_2852

5. 3-Hydroxyacyl-Coa Dehydrogenase (C10:0), EC 1.1.1.211, 1.1.1.35
   3-Oxodecanoyl-CoA + NADH + H+ ⇌ NAD + (S)-Hydroxydecanoyl-CoA  (cytosol)
   Genes: sphf:DM480_15460 or snj:A7E77_01280 or cbw:RR42_s3042

6. Enoyl-Coa Hydratase (C10:0), EC 4.2.1.17, 4.2.1.74
   (S)-Hydroxydecanoyl-CoA ⇌ H2O + (2E)-Decenoyl-CoA  (cytosol)
   Genes: stax:MC45_09775 or psee:FRP1_12450 or snj:A7E77_03930 or dex:HWD60_13890

7. Trans-Dec-2-Enoyl-Coa Reductase, EC 1.3.1.38, 1.3.1.8
   NADPH + H+ + (2E)-Decenoyl-CoA ⇌ NADP + Decanoyl-CoA  (cytosol)
   Genes: agl:PYTT_1108

8. 3-ketoacyl-CoA thiolase, EC 2.3.1.16
   CoA + 3-Oxododecanoyl-CoA ⇌ Acetyl-CoA + Decanoyl-CoA  (cytosol)
   Genes: sphf:DM480_15455

9. Acetyl-Coa C-Acyltransferase, Putative / 3-Ketoacyl-Coa Thiolase, Putative, EC 2.3.1.16, 2.3.1.9
   Acetyl-CoA + Butyryl-CoA ⇌ CoA + 3-Oxohexanoyl-CoA  (cytosol)
   Genes: rpa:RPA4346 or snj:A7E77_12100 or ngf:FRF71_01700 or sphf:DM480_15455 or smy:BJP26_05245 or skr:BRX40_03490

10. 3-Hydroxyacyl-Coa Dehydrogenase (C6:0), EC 1.1.1.211, 1.1.1.35
   3-Oxohexanoyl-CoA + NADH + H+ ⇌ NAD + (S)-Hydroxyhexanoyl-CoA  (cytosol)
   Genes: sphf:DM480_15460 or snj:A7E77_01280 or cbw:RR42_s3042

11. Enoyl-Coa Hydratase (C6:0), EC 4.2.1.-, 4.2.1.17, 4.2.1.74
   (S)-Hydroxyhexanoyl-CoA ⇌ H2O + (2E)-Hexenoyl-CoA  (cytosol)
   Genes: stax:MC45_09775 or psee:FRP1_12450 or snj:A7E77_03930 or dex:HWD60_13890

12. Trans-Hex-2-Enoyl-Coa Reductase, EC 1.3.1.38, 1.3.1.8
   NADPH + H+ + (2E)-Hexenoyl-CoA ⇌ NADP + Hexanoyl-CoA  (cytosol)
   Genes: agl:PYTT_1108

13. Acetyl-Coa C-Acyltransferase, Putative / 3-Ketoacyl-Coa Thiolase, Putative, EC 2.3.1.16
   Acetyl-CoA + Hexanoyl-CoA ⇌ CoA + 3-Oxooctanoyl-CoA  (cytosol)
   Genes: sphf:DM480_15455

14. 3-Hydroxyacyl-Coa Dehydrogenase (C8:0), EC 1.1.1.211, 1.1.1.35
   3-Oxooctanoyl-CoA + NADH + H+ ⇌ NAD + (S)-Hydroxyoctanoyl-CoA  (cytosol)
   Genes: sphf:DM480_15460 or snj:A7E77_01280 or cbw:RR42_s3042

15. Enoyl-Coa Hydratase (C8:0), EC 4.2.1.17, 4.2.1.74
   (S)-Hydroxyoctanoyl-CoA ⇌ H2O + (2E)-Octenoyl-CoA  (cytosol)
   Genes: stax:MC45_09775 or psee:FRP1_12450 or snj:A7E77_03930 or dex:HWD60_13890

16. Trans-Oct-2-Enoyl-Coa Reductase, EC 1.3.1.38, 1.3.1.8
   NADPH + H+ + (2E)-Octenoyl-CoA ⇌ NADP + Octanoyl-CoA  (cytosol)
   Genes: agl:PYTT_1108

17. 3-ketoacyl-CoA thiolase, EC 2.3.1.16
   CoA + 3-Oxodecanoyl-CoA ⇌ Acetyl-CoA + Octanoyl-CoA  (cytosol)
   Genes: sphf:DM480_15455

18. 3-ketoacyl-CoA thiolase, EC 2.3.1.155, 2.3.1.16
   CoA + 3-Oxopalmitoyl-CoA ⇌ Acetyl-CoA + Myristoyl-CoA  (cytosol)
   Genes: sphf:DM480_15455

19. 3-ketoacyl-CoA thiolase, EC 2.3.1.16
   CoA + 3-Oxotetradecanoyl-CoA ⇌ Acetyl-CoA + Lauroyl-CoA  (cytosol)
   Genes: sphf:DM480_15455

20. NADPH-dependent trans-2-enoyl-CoA reductase, EC 1.3.1.38, 1.3.1.8
   NADP + Lauroyl-CoA ⇌ NADPH + H+ + (2E)-Dodecenoyl-CoA  (cytosol)
   Genes: agl:PYTT_1108

21. Enoyl-Coa Hydratase (C12:0), EC 4.2.1.17, 4.2.1.74
   (S)-3-Hydroxydodecanoyl-CoA ⇌ H2O + (2E)-Dodecenoyl-CoA  (cytosol)
   Genes: stax:MC45_09775 or psee:FRP1_12450 or snj:A7E77_03930 or dex:HWD60_13890

22. Trans-Tetradec-2-Enoyl-Coa Reductase, EC 1.3.1.38, 1.3.1.8
   NADPH + H+ + (2E)-Tetradecenoyl-CoA ⇌ NADP + Myristoyl-CoA  (cytosol)
   Genes: agl:PYTT_1108

23. 3-Hydroxyacyl-Coa Dehydrogenase (C12:0), EC 1.1.1.211, 1.1.1.35
   3-Oxododecanoyl-CoA + NADH + H+ ⇌ NAD + (S)-3-Hydroxydodecanoyl-CoA  (cytosol)
   Genes: sphf:DM480_15460 or snj:A7E77_01280 or cbw:RR42_s3042

24. 3-Hydroxyacyl-Coa Dehydrogenase (C14:0), EC 1.1.1.211, 1.1.1.35
   3-Oxotetradecanoyl-CoA + NADH + H+ ⇌ NAD + (S)-3-Hydroxytetradecanoyl-CoA  (cytosol)
   Genes: sphf:DM480_15460 or snj:A7E77_01280 or cbw:RR42_s3042

25. Enoyl-Coa Hydratase (C14:0), EC 4.2.1.17, 4.2.1.74
   (S)-3-Hydroxytetradecanoyl-CoA ⇌ H2O + (2E)-Tetradecenoyl-CoA  (cytosol)
   Genes: stax:MC45_09775 or psee:FRP1_12450 or snj:A7E77_03930 or dex:HWD60_13890

26. (3R)-3-Hydroxyacyl-CoA:NADP+ oxidoreductase, EC 1.1.1.330, 1.1.1.36
   (R)-3-Hydroxyacyl-CoA + NADP ⇌ 3-Oxoacyl-CoA + NADPH + H+  (cytosol)
   Genes: snj:A7E77_06545

27. (3S)-3-Hydroxyacyl-CoA hydro-lyase, EC 4.2.1.-, 4.2.1.134, 4.2.1.17
   (S)-3-Hydroxyacyl-CoA ⇌ H2O + trans-2-Enoyl-CoA  (cytosol)
   Genes: dex:HWD60_13890